9838 (GEMsforTrophicLevels): genome-scale metabolic model of Camelus dromedarius
The genome-scale metabolic model of Arabian Camel

The model has 12767 reactions, 8311 metabolites and 3431 genes. Metabolites by compartment: cytosol 3281, extracellular 1665, mitochondria 947, endoplasmic reticulum 932, peroxisome 508, lysosome 457, Golgi apparatus 339, nucleus 180, inner mitochondria 2.

Subsystems (reactions, genes):
- Transport reactions: 4155, 588
- Exchange/demand reactions: 1648, 0
- Drug metabolism: 549, 40
- Fatty acid oxidation: 471, 63
- Peptide metabolism: 242, 0
- Bile acid biosynthesis: 234, 75
- Formation and hydrolysis of cholesterol esters: 179, 4
- Leukotriene metabolism: 170, 168
- Phenylalanine, tyrosine and tryptophan biosynthesis: 161, 178
- Isolated: 150, 920
- Xenobiotics metabolism: 142, 64
- Arachidonic acid metabolism: 136, 87
- Carnitine shuttle (endoplasmic reticular): 131, 6
- Nucleotide metabolism: 125, 151
- Sphingolipid metabolism: 125, 125
- Carnitine shuttle (mitochondrial): 110, 7
- Purine metabolism: 109, 135
- Glycerophospholipid metabolism: 105, 109
- Arginine and proline metabolism: 100, 58
- Miscellaneous: 99, 77
- N-glycan metabolism: 95, 72
- Inositol phosphate metabolism: 92, 105
- Retinol metabolism: 85, 96
- Tyrosine metabolism: 80, 40
- Pyrimidine metabolism: 78, 71
- Glycerolipid metabolism: 76, 61
- Keratan sulfate degradation: 76, 13
- Omega-3 fatty acid metabolism: 75, 51
- Steroid metabolism: 70, 60
- Glycine, serine and threonine metabolism: 68, 52
- Fatty acid activation (cytosolic): 67, 15
- Estrogen metabolism: 66, 55
- Prostaglandin biosynthesis: 66, 41
- Folate metabolism: 65, 19
- Acyl-CoA hydrolysis: 64, 4
- Fatty acid biosynthesis: 63, 21
- Cholesterol metabolism: 62, 30
- Omega-6 fatty acid metabolism: 59, 37
- Eicosanoid metabolism: 59, 39
- Beta oxidation of even-chain fatty acids (mitochondrial): 59, 12
- Keratan sulfate biosynthesis: 59, 21
- Valine, leucine, and isoleucine metabolism: 58, 65
- Carnitine shuttle (cytosolic): 57, 3
- Fatty acid activation (endoplasmic reticular): 55, 10
- Vitamin E metabolism: 51, 34
- Beta oxidation of even-chain fatty acids (peroxisomal): 50, 8
- Pool reactions: 49, 17
- Tricarboxylic acid cycle and glyoxylate/dicarboxylate metabolism: 47, 50
- Glycosphingolipid biosynthesis-lacto and neolacto series: 46, 25
- Cysteine and methionine metabolism: 45, 49
- Chondroitin sulfate degradation: 44, 16
- Blood group biosynthesis: 43, 13
- Lysine metabolism: 42, 49
- Chondroitin / heparan sulfate biosynthesis: 42, 38
- Glycolysis / Gluconeogenesis: 41, 71
- Alanine, aspartate and glutamate metabolism: 39, 40
- Starch and sucrose metabolism: 38, 26
- Beta oxidation of unsaturated fatty acids (n-9) (peroxisomal): 38, 8
- Beta oxidation of odd-chain fatty acids (mitochondrial): 38, 11
- Amino sugar and nucleotide sugar metabolism: 37, 29
- Protein degradation: 36, 20
- Nicotinate and nicotinamide metabolism: 36, 46
- Linoleate metabolism: 35, 39
- Pyruvate metabolism: 34, 42
- Glycosphingolipid biosynthesis-ganglio series: 34, 22
- Vitamin D metabolism: 34, 10
- Bile acid recycling: 33, 16
- Fatty acid biosynthesis (unsaturated): 32, 15
- Pentose phosphate pathway: 31, 28
- Heparan sulfate degradation: 30, 13
- Glycosylphosphatidylinositol (GPI)-anchor biosynthesis: 29, 26
- Cholesterol biosynthesis 1 (Bloch pathway): 27, 23
- Biopterin metabolism: 27, 11
- Glycosphingolipid metabolism: 25, 72
- Fructose and mannose metabolism: 23, 34
- Propanoate metabolism: 23, 41
- Protein assembly: 23, 15
- Metabolism of other amino acids: 22, 29
- Beta oxidation of poly-unsaturated fatty acids (mitochondrial): 22, 10
- Androgen metabolism: 22, 18
- Porphyrin metabolism: 22, 21
- Galactose metabolism: 21, 26
- Aminoacyl-tRNA biosynthesis: 21, 21
- Acylglycerides metabolism: 21, 39
- Beta oxidation of phytanic acid (peroxisomal): 21, 22
- Beta oxidation of unsaturated fatty acids (n-9) (mitochondrial): 21, 12
- Histidine metabolism: 20, 54
- Fatty acid elongation (even-chain): 20, 15
- Pantothenate and CoA biosynthesis: 20, 15
- Serotonin and melatonin biosynthesis: 20, 52
- Tryptophan metabolism: 19, 22
- O-glycan metabolism: 19, 30
- Beta oxidation of di-unsaturated fatty acids (n-6) (peroxisomal): 19, 10
- Beta oxidation of di-unsaturated fatty acids (n-6) (mitochondrial): 19, 14
- Artificial reactions: 18, 0
- Phosphatidylinositol phosphate metabolism: 18, 21
- Glutathione metabolism: 17, 30
- Beta-alanine metabolism: 17, 20
- Beta oxidation of unsaturated fatty acids (n-7) (mitochondrial): 17, 12
- Terpenoid backbone biosynthesis: 17, 14
- Pentose and glucuronate interconversions: 16, 12
- Cholesterol biosynthesis 3 (Kandustch-Russell pathway): 16, 9
- Ascorbate and aldarate metabolism: 16, 11
- Ether lipid metabolism: 15, 45
- Biotin metabolism: 14, 4
- Beta oxidation of branched-chain fatty acids (mitochondrial): 13, 9
- Fatty acid elongation (odd-chain): 12, 15
- Fatty acid desaturation (even-chain): 12, 6
- Dietary fiber binding: 12, 0
- Glycosphingolipid biosynthesis-globo series: 11, 16
- Protein modification: 10, 201
- Oxidative phosphorylation: 10, 103
- Fatty acid biosynthesis (even-chain): 10, 5
- Ubiquinone synthesis: 10, 3
- Vitamin A metabolism: 10, 8
- Butanoate metabolism: 9, 17
- Sulfur metabolism: 9, 10
- ROS detoxification: 9, 4
- C5-branched dibasic acid metabolism: 8, 3
- Lipoic acid metabolism: 8, 4
- Carnitine shuttle (peroxisomal): 8, 6
- Beta oxidation of unsaturated fatty acids (n-7) (peroxisomal): 8, 8
- Glucocorticoid biosynthesis: 8, 4
- Thiamine metabolism: 7, 6
- Vitamin B6 metabolism: 7, 6
- Riboflavin metabolism: 6, 11
- Phenylalanine metabolism: 6, 3
- Cholesterol biosynthesis 2: 4, 3
- Vitamin B12 metabolism: 4, 2
- Heme synthesis: 4, 2
- CoA synthesis: 4, 2
- Reactions with no subsystem: 3, 0
- Fatty acid desaturation (odd-chain): 2, 2
- Alkaloids biosynthesis: 2, 0
- Vitamin C metabolism: 2, 2
- Heme degradation: 2, 2
- Urea cycle: 2, 1
- Vitamin B2 metabolism: 2, 2
- Hippurate metabolism: 2, 0
- Beta oxidation of odd-chain fatty acids (peroxisomal): 1, 0
- CoA catabolism: 1, 0
- Triacylglycerol synthesis: 1, 0
- Caffeine metabolism: 1, 0

Biomass reaction biomass_components: alanine [cytosol] + arginine [cytosol] + asparagine [cytosol] + aspartate [cytosol] + cholesterol [cytosol] + cholesterol-ester pool [endoplasmic reticulum] + CL pool [cytosol] + cysteine [cytosol] + DNA [nucleus] + DNA-5-methylcytosine [nucleus] + glutamate [cytosol] + glutamine [cytosol] + glycine [cytosol] + histidine [cytosol] + isoleucine [cytosol] + leucine [cytosol] + lipid droplet [cytosol] + lysine [cytosol] + methionine [cytosol] + phenylalanine [cytosol] + phosphatidate-LD-TAG pool [cytosol] + PI pool [cytosol] + proline [cytosol] + RNA [cytosol] + serine [cytosol] + SM pool [cytosol] + threonine [cytosol] + tryptophan [cytosol] + tyrosine [cytosol] + valine [cytosol] + glycogen [cytosol] + cofactors and vitamins [cytosol] => biomass [cytosol]

Biomass reaction Generic Human Biomass Reaction: 0.505626 alanine [cytosol] + 0.35926 arginine [cytosol] + 0.279425 asparagine [cytosol] + 0.352607 aspartate [cytosol] + 20.7045 ATP [cytosol] + 0.020401 cholesterol [cytosol] + 0.011658 CL pool [cytosol] + 0.039036 CTP [cytosol] + 0.046571 cysteine [cytosol] + 0.013183 dATP [nucleus] + 0.009442 dCTP [nucleus] + 0.009898 dGTP [nucleus] + 0.013091 dTTP [nucleus] + 0.275194 glucose-6-phosphate [cytosol] + 0.385872 glutamate [cytosol] + 0.325996 glutamine [cytosol] + 0.538891 glycine [cytosol] + 0.036117 GTP [cytosol] + 20.6508 H2O [cytosol] + 0.126406 histidine [cytosol] + 0.286078 isoleucine [cytosol] + 0.545544 leucine [cytosol] + 0.592114 lysine [cytosol] + 0.153018 methionine [cytosol] + 0.154463 PC-LD pool [cytosol] + 0.055374 PE-LD pool [cytosol] + 0.259466 phenylalanine [cytosol] + 0.023315 PI pool [cytosol] + 0.412484 proline [cytosol] + 0.005829 PS-LD pool [cytosol] + 0.392525 serine [cytosol] + 0.017486 SM pool [cytosol] + 0.31269 threonine [cytosol] + 0.013306 tryptophan [cytosol] + 0.159671 tyrosine [cytosol] + 0.053446 UTP [cytosol] + 0.352607 valine [cytosol] + 0.002914 PG-CL pool [cytosol] => 20.6508 ADP [cytosol] + 20.6508 H+ [cytosol] + 20.6508 Pi [cytosol] + biomass [cytosol]